L-histidine degradation into L-glutamate in Amycolatopsis antarctica

Class: Amino-acid degradation. Proteins placed by automatic annotation (unreviewed entries).

Sub-pathway: N-formimidoyl-L-glutamate from L-histidine
Step 1 of 3: histidine ammonia-lyase (EC 4.3.1.3). Genes: hutH (CFN78_27685, A0A263CX34)
  L-histidine = trans-urocanate + NH4(+) [RHEA:21232]
Step 2 of 3: urocanate hydratase (EC 4.2.1.49). Genes: hutU (CFN78_27690, A0A263CVH5)
  4-imidazolone-5-propanoate = trans-urocanate + H2O [RHEA:13101]
Step 3 of 3: imidazolonepropionase (EC 3.5.2.7). Genes: hutI (CFN78_27705, A0A263CV57)
  4-imidazolone-5-propanoate + H2O = N-formimidoyl-L-glutamate [RHEA:23660]
